D-alanine biosynthesis in Alkalispirochaeta americana

Class: Amino-acid biosynthesis. Proteins placed by automatic annotation (unreviewed entries).

Sub-pathway: D-alanine from L-alanine
Step 1 of 1: alanine racemase (EC 5.1.1.1). Genes: SAMN05920897_11072 (A0A1N6TIJ5)
  L-alanine = D-alanine [RHEA:20249]
